Protoheme biosynthesis in Novipirellula aureliae

Class: Porphyrin-containing compound metabolism. Proteins placed by automatic annotation (unreviewed entries).

Sub-pathway: protoheme from protoporphyrin-IX
Step 1 of 1: protoporphyrin ferrochelatase (EC 4.98.1.1); coproporphyrin ferrochelatase (EC 4.99.1.9). Genes: hemH (Q31b_08010, A0A5C6EAS2)
  heme b + 2 H(+) = protoporphyrin IX + Fe(2+) [RHEA:22584]
  Fe-coproporphyrin III + 2 H(+) = coproporphyrin III + Fe(2+) [RHEA:49572]

Not placed at a step:
Member: coproporphyrinogen III oxidase (coproporphyrin-forming) (EC 1.3.3.15). Genes: hemY (Q31b_41360, A0A5C6DSA0)
  coproporphyrinogen III + 3 O2 = coproporphyrin III + 3 H2O2 [RHEA:43436]
